Organism: Novosphingobium malaysiense. Proteins placed by automatic annotation (unreviewed entries).

Sub-pathway: 5-aminolevulinate from glycine
Step 1 of 1: 5-aminolevulinate synthase (EC 2.3.1.37). Genes: LK12_13050 (A0A0B1ZLN4)
  succinyl-CoA + glycine + H(+) = 5-aminolevulinate + CO2 + CoA [RHEA:12921]

Sub-pathway: coproporphyrinogen-III from 5-aminolevulinate
Step 1 of 4: porphobilinogen synthase (EC 4.2.1.24). Genes: LK12_21170 (A0A0B1ZK21)
  2 5-aminolevulinate = porphobilinogen + 2 H2O + H(+) [RHEA:24064]
Step 2 of 4: hydroxymethylbilane synthase (EC 2.5.1.61). Genes: hemC (LK12_04135, A0A0B1ZWD2)
  4 porphobilinogen + H2O = hydroxymethylbilane + 4 NH4(+) [RHEA:13185]
Step 4 of 4: uroporphyrinogen decarboxylase (EC 4.1.1.37). Genes: hemE (LK12_21245, A0A0B1ZJZ5)
  uroporphyrinogen III + 4 H(+) = coproporphyrinogen III + 4 CO2 [RHEA:19865]

Sub-pathway: protoporphyrinogen-IX from coproporphyrinogen-III (AdoMet route)
Step 1 of 1: coproporphyrinogen dehydrogenase (EC 1.3.98.3). Genes: LK12_05390 (A0A0B1ZT00)
  coproporphyrinogen III + 2 S-adenosyl-L-methionine = protoporphyrinogen IX + 2 5'-deoxyadenosine + 2 L-methionine + 2 CO2 [RHEA:15425]

Sub-pathway: protoporphyrin-IX from protoporphyrinogen-IX
Step 1 of 1. Genes: LK12_21240 (A0A0B1ZKE2)
  protoporphyrinogen IX + 3 A = protoporphyrin IX + 3 AH2 [RHEA:62000]

Pathway: protoporphyrin-IX biosynthesis (porphyrin-containing compound metabolism) in Novosphingobium malaysiense.
